Pathway: Pinene, camphor and geraniol degradation - Pedobacter heparinus
KEGG pathway phe00907
Organism: Pedobacter heparinus (Prokaryotes > Bacteria > Bacteroidota > Pedobacter)
Genes are placed on KEGG's reference pathway by orthology. The organism may not use every step.
Class: Metabolism > Metabolism of terpenoids and polyketides

Reactions
* 3-Hydroxy-3-(4-methylpent-3-en-1-yl)glutaryl-CoA => 7-Methyl-3-oxo-6-octenoyl-CoA. 3-Hydroxy-3-(4-methylpent-3-en-1-yl)glutaryl-CoA <=> 7-Methyl-3-oxo-6-octenoyl-CoA + Acetate (R08090, EC 4.1.3.4). Catalysed by hydroxymethylglutaryl-CoA lyase: Phep_1418.
* 7-Methyl-3-oxo-6-octenoyl-CoA => 5-Methylhex-4-enoyl-CoA. 7-Methyl-3-oxo-6-octenoyl-CoA + CoA <=> 5-Methylhex-4-enoyl-CoA + Acetyl-CoA (R08091, EC 2.3.1.16). Catalysed by acetyl-CoA acyltransferase: Phep_3723.
* 5-Methyl-3-oxo-4-hexenoyl-CoA => 3-Methylcrotonyl-CoA. 5-Methyl-3-oxo-4-hexenoyl-CoA + CoA <=> 3-Methylcrotonyl-CoA + Acetyl-CoA (R08095, EC 2.3.1.16). Catalysed by acetyl-CoA acyltransferase: Phep_3723.
